LPS O-antigen biosynthesis in Acinetobacter bereziniae LMG 1003 = CIP 70.12

Class: Bacterial outer membrane biogenesis. Proteins placed by automatic annotation (unreviewed entries).

Member: dTDP-4-dehydrorhamnose reductase (EC 1.1.1.133). Genes: F938_04095 (N9ECT8)
  dTDP-beta-L-rhamnose + NADP(+) = dTDP-4-dehydro-beta-L-rhamnose + NADPH + H(+) [RHEA:21796]
